Spermidine biosynthesis in Amycolatopsis xylanica

Class: Amine and polyamine biosynthesis. Proteins placed by automatic annotation (unreviewed entries).

Sub-pathway: spermidine from putrescine
Step 1 of 1: spermidine synthase (EC 2.5.1.16). Genes: speE (SAMN05421504_10834, A0A1H3P646)
  S-adenosyl 3-(methylsulfanyl)propylamine + putrescine = S-methyl-5'-thioadenosine + spermidine + H(+) [RHEA:12721]
